# Amino acid metabolism > degradation > lysine

Organism: Lolium perenne
Source: MapMan bin assignment (PLAZA 5.0)

Amino acid metabolism > degradation > lysine > bifunctional lysine ketoglutarate reductase and saccharopine dehydrogenase (1):
- V3.Lp_chr6_0G17886

Amino acid metabolism > degradation > lysine > piperideine-6-carboxylate dehydrogenase (1):
V3.Lp_chr5_0G13568

Amino acid metabolism > degradation > lysine > D-2-hydroxyglutarate synthase (1):
V3.Lp_chr1_0G8100

Amino acid metabolism > degradation > lysine > D-2-hydroxyglutarate dehydrogenase (1):
- V3.Lp_chr2_0G10836

Identifier: 4.2.4
Parent bin: Amino acid metabolism > degradation
Child terms with annotated genes: Amino acid metabolism > degradation > lysine > bifunctional lysine ketoglutarate reductase and saccharopine dehydrogenase (1); Amino acid metabolism > degradation > lysine > piperideine-6-carboxylate dehydrogenase (1); Amino acid metabolism > degradation > lysine > D-2-hydroxyglutarate synthase (1); Amino acid metabolism > degradation > lysine > D-2-hydroxyglutarate dehydrogenase (1)
